MapMan bin: Protein homeostasis > autophagy > initiation complex > accessory component ATG101
Species: Oryza sativa Kitaake
Database: MapMan bin assignment (PLAZA 5.0)
Identifier: 19.3.1.4
Parent bin: Protein homeostasis > autophagy > initiation complex

Genes assigned to this bin (2):
- OsKitaake12g111000
- OsKitaake12g117500
